Protein ubiquitination in Coprinopsis marcescibilis

Class: Protein modification. Proteins placed by automatic annotation (unreviewed entries).

Other members. Genes: FA15DRAFT_709202 (A0A5C3KGI1), FA15DRAFT_646770 (A0A5C3KL06), FA15DRAFT_668368 (A0A5C3KYL1), FA15DRAFT_686387 (A0A5C3L103), FA15DRAFT_666758 (A0A5C3L215), FA15DRAFT_667507 (A0A5C3L2J8), FA15DRAFT_584399 (A0A5C3L5X4), FA15DRAFT_665846 (A0A5C3L675), FA15DRAFT_753859 (A0A5C3L7M7), FA15DRAFT_367027 (A0A5C3LA85), FA15DRAFT_629514 (A0A5C3LCA0), FA15DRAFT_609486 (A0A5C3LCU5)
